Pathway: Lysine degradation - Pedobacter terrestris AW1-32
KEGG pathway peda00310
Organism: Pedobacter terrestris AW1-32
Genes are placed on KEGG's reference pathway by orthology. The organism may not use every step.
Only part of this genome's gene assignments is listed here.
Class: Metabolism > Amino acid metabolism

Reactions
* [Dihydrolipoyllysine-residue succinyltransferase] S-glutaryldihydrolipoyllysine => Glutaryl-CoA. Glutaryl-CoA + Enzyme N6-(dihydrolipoyl)lysine <=> CoA + [Dihydrolipoyllysine-residue succinyltransferase] S-glutaryldihydrolipoyllysine (R02571, EC 2.3.1.61). Catalysed by 2-oxoglutarate dehydrogenase E2 component (dihydrolipoamide succinyltransferase): odhB (ACJVDH_01920).
* Enzyme N6-(dihydrolipoyl)lysine => Enzyme N6-(lipoyl)lysine. Enzyme N6-(dihydrolipoyl)lysine + NAD+ <=> Enzyme N6-(lipoyl)lysine + NADH + H+ (R07618, EC 1.8.1.4). Catalysed by dihydrolipoyl dehydrogenase: lpdA (ACJVDH_12285), lpdA (ACJVDH_17625).
